Menaquinone biosynthesis in Endobacter medicaginis

Class: Quinol/quinone metabolism. Proteins placed by automatic annotation (unreviewed entries).

Sub-pathway: menaquinol from 1,4-dihydroxy-2-naphthoate
Step 2 of 2: demethylmenaquinone methyltransferase (EC 2.1.1.163); 2-methoxy-6-polyprenyl-1,4-benzoquinol methylase (EC 2.1.1.201). Genes: ubiE (FHR90_002700, A0A839V283)
  a 2-demethylmenaquinol + S-adenosyl-L-methionine = a menaquinol + S-adenosyl-L-homocysteine + H(+) [RHEA:42640]
  a 2-methoxy-6-(all-trans-polyprenyl)benzene-1,4-diol + S-adenosyl-L-methionine = a 5-methoxy-2-methyl-3-(all-trans-polyprenyl)benzene-1,4-diol + S-adenosyl-L-homocysteine + H(+) [RHEA:28286]
